# RNA biosynthesis > DNA-dependent RNA polymerase (Pol) complexes > Pol V catalytic components > subunit 2

Organism: Coffea canephora
Source: MapMan bin assignment (PLAZA 5.0)

Genes assigned to this bin (2):
- Cc01_g06880
- Cc08_g05510

Identifier: 15.1.5.2
Parent bin: RNA biosynthesis > DNA-dependent RNA polymerase (Pol) complexes > Pol V catalytic components
